Chlorophyll degradation in Citrus x clementina

Class: Porphyrin-containing compound metabolism. Proteins placed by automatic annotation (unreviewed entries).

Member: chlorophyllase (EC 3.1.1.14). Genes: CICLE_v10005453mg (V4S8M3)
  a chlorophyll + H2O = a chlorophyllide + phytol + H(+) [RHEA:19605]
Other members. Genes: CICLE_v10021095mg (V4T3E6), CICLE_v10021103mg (V4TZQ3), CICLE_v10024279mg (V4U502)
